Trpc5
Organism: Mus musculus (translated from human by orthology)
Evidence: text mining, prediction, high-throughput screens or automatic expansion of pathway diagrams; not curated as such by hand
Identifier: Q9QX29
Protein name: Short transient receptor potential channel 5

Text-mined or predicted regulation:
1. Transcription factors without a cited paper, each regulates transcription of Trpc5: Ctcf, Fos, Foxa1, Stat1, Tfap2c [PAZAR, DoRothEA confidence D]